A KEGG organism pathway
Organism: Aminobacter sp. MSH1 (Prokaryotes > Bacteria > Alphaproteobacteria > Aminobacter)
Derived from the reference map by orthology, which does not show that the pathway is active here.

## Reaction sequence 1
1. Phosphoenolpyruvate + CO2 => Oxaloacetate. Orthophosphate + Oxaloacetate <=> H2O + Phosphoenolpyruvate + CO2 (R00345, EC 4.1.1.31). Catalysed by phosphoenolpyruvate carboxylase: ppc (CO731_05440).
2. Oxaloacetate => (S)-Malate. (S)-Malate + NAD+ <=> Oxaloacetate + NADH + H+ (R00342, EC 1.1.1.37). Catalysed by malate dehydrogenase: mdh_2 (CO731_01076).

## Reaction sequence 2
1. (S)-Malate <=> Pyruvate + CO2. (S)-Malate + NADP+ <=> Pyruvate + CO2 + NADPH + H+ (R00216, EC 1.1.1.40). Catalysed by malate dehydrogenase (oxaloacetate-decarboxylating)(NADP+): tme (CO731_00510), dme (CO731_03280).
2. Pyruvate => Phosphoenolpyruvate. ATP + Pyruvate + Orthophosphate <=> AMP + Phosphoenolpyruvate + Diphosphate (R00206, EC 2.7.9.1). Catalysed by pyruvate, orthophosphate dikinase: ppdK (CO731_04496).

## Reaction sequence 3 (genes listed for only part of it)
1. CO2 + D-Ribulose 1,5-bisphosphate => 3-Phospho-D-glycerate. Reaction R00024. No gene is listed for this step.
2. 3-Phospho-D-glycerate => 3-Phospho-D-glyceroyl phosphate. ATP + 3-Phospho-D-glycerate <=> ADP + 3-Phospho-D-glyceroyl phosphate (R01512, EC 2.7.2.3). Catalysed by phosphoglycerate kinase: pgk (CO731_01472).
3. 3-Phospho-D-glyceroyl phosphate => D-Glyceraldehyde 3-phosphate. D-Glyceraldehyde 3-phosphate + Orthophosphate + NAD+ <=> 3-Phospho-D-glyceroyl phosphate + NADH + H+ (R01061, EC 1.2.1.12). Catalysed by glyceraldehyde 3-phosphate dehydrogenase (phosphorylating): gap (CO731_01476).
4. D-Glyceraldehyde 3-phosphate <=> Glycerone phosphate (R01015, EC 5.3.1.1). Catalysed by triosephosphate isomerase (TIM): tpiA (CO731_03366).
5. D-Glyceraldehyde 3-phosphate + Glycerone phosphate => D-Fructose 1,6-bisphosphate. D-Fructose 1,6-bisphosphate <=> Glycerone phosphate + D-Glyceraldehyde 3-phosphate (R01068, EC 4.1.2.13). Catalysed by fructose-bisphosphate aldolase, class I: CO731_01471.
6. D-Fructose 1,6-bisphosphate => D-Fructose 6-phosphate. D-Fructose 1,6-bisphosphate + H2O <=> D-Fructose 6-phosphate + Orthophosphate (R00762, EC 3.1.3.11). Catalysed by fructose-1,6-bisphosphatase II / sedoheptulose-1,7-bisphosphatase: glpX (CO731_03685).
7. D-Fructose 6-phosphate + D-Glyceraldehyde 3-phosphate <=> D-Erythrose 4-phosphate + D-Xylulose 5-phosphate (R01067, EC 2.2.1.1). Catalysed by transketolase: tktA (CO731_01477).
8. D-Erythrose 4-phosphate + Glycerone phosphate => Sedoheptulose 1,7-bisphosphate. Sedoheptulose 1,7-bisphosphate <=> Glycerone phosphate + D-Erythrose 4-phosphate (R01829, EC 4.1.2.13). Catalysed by fructose-bisphosphate aldolase, class I: CO731_01471.
9. From the product of step 7: D-Erythrose 4-phosphate + D-Fructose 6-phosphate => Sedoheptulose 7-phosphate + D-Glyceraldehyde 3-phosphate. Sedoheptulose 7-phosphate + D-Glyceraldehyde 3-phosphate <=> D-Erythrose 4-phosphate + D-Fructose 6-phosphate (R08575, EC 2.2.1.2). Catalysed by transaldolase: tal (CO731_01208).
10. From the product of step 8: Sedoheptulose 1,7-bisphosphate => Sedoheptulose 7-phosphate. Sedoheptulose 1,7-bisphosphate + H2O <=> Sedoheptulose 7-phosphate + Orthophosphate (R01845, EC 3.1.3.11, 3.1.3.37). Catalysed by fructose-1,6-bisphosphatase II / sedoheptulose-1,7-bisphosphatase: glpX.
11. Sedoheptulose 7-phosphate + D-Glyceraldehyde 3-phosphate <=> D-Ribose 5-phosphate + D-Xylulose 5-phosphate (R01641, EC 2.2.1.1). Catalysed by transketolase: tktA.
12. D-Ribose 5-phosphate <=> D-Ribulose 5-phosphate (R01056, EC 5.3.1.6). Catalysed by ribose 5-phosphate isomerase A: rpiA (CO731_03258).
13. From the product of step 11: D-Xylulose 5-phosphate => D-Ribulose 5-phosphate. D-Ribulose 5-phosphate <=> D-Xylulose 5-phosphate (R01529, EC 5.1.3.1). Catalysed by ribulose-phosphate 3-epimerase: rpe (CO731_00473).
14. D-Ribulose 5-phosphate => D-Ribulose 1,5-bisphosphate. Reaction R01523. No gene is listed for this step.

## Further reactions
Oxaloacetate => Phosphoenolpyruvate. ATP + Oxaloacetate <=> ADP + Phosphoenolpyruvate + CO2 (R00341, EC 4.1.1.49). Catalysed by phosphoenolpyruvate carboxykinase (ATP): pckA (CO731_00902).

The pathway described above: Carbon fixation in photosynthetic organisms - Aminobacter sp. MSH1
KEGG pathway amih00710
Class: Metabolism > Energy metabolism

## Modules complete in this genome
CAM (Crassulacean acid metabolism), dark (M00168)
CAM (Crassulacean acid metabolism), light (M00169)
